Organism: Eubacterium ventriosum. Proteins placed by automatic annotation (unreviewed entries).

Sub-pathway: XMP from IMP
Step 1 of 1: IMP dehydrogenase (EC 1.1.1.205). Genes: guaB (DW944_03130, A0A413RBZ4)
  IMP + NAD(+) + H2O = XMP + NADH + H(+) [RHEA:11708]

Pathway: XMP biosynthesis via de novo pathway (purine metabolism) in Eubacterium ventriosum.
